Lipids in Hoeflea phototrophica DFL 43
Subsystem of EMBL GEMs Hoeflea phototrophica DFL 43, a genome-scale metabolic model of Hoeflea phototrophica DFL 43. It holds 5 reactions and 3 genes.
The model file names no subsystems; reactions are grouped by the subsystem or pathway that their identifiers have in BiGG, VMH, KEGG or MetaCyc, so a group may be only a fragment of its pathway.

1. Acetyl CoA C acyltransferase  decanoyl CoA (ACACT5r_1), EC 2.3.1.16
   Acetyl-CoA + Decanoyl CoA <=> 3-Oxododecanoyl-CoA + CoA  (cytosol)

2. Acetyl CoA C acyltransferase  dodecanoyl CoA (ACACT6r_1)
   Acetyl-CoA + Dodecanoyl CoA n C120CoA <=> 3-Oxotetradecanoyl-CoA + CoA  (cytosol)

3. Acyl CoA dehydrogenase  2 methylbutnoyl CoA (ACOAD20), EC 1.3.99.2
   O2 + 2 2-Methylbutanoyl-CoA => 2 H2O + 2 Trans-2-Methylbut-2-enoyl-CoA  (cytosol)
   Genes: WP_007196316.1

4. Acyl CoA dehydrogenase  decanoyl CoA (ACOAD4_1), EC 1.1.1, 1.3.99.3
   NAD+ + Decanoyl CoA <=> Trans-Dec-2-enoyl-CoA + H+ + NADH  (cytosol)
   Genes: WP_007197428.1 or WP_007200061.1

5. Acyl CoA dehydrogenase  dodecanoyl CoA (ACOAD5_1)
   NAD+ + Dodecanoyl CoA n C120CoA <=> H+ + NADH + Trans Dodec 2 enoyl CoA  (cytosol)
   Genes: WP_007197428.1 or WP_007200061.1

Genes: WP_007196316.1, WP_007197428.1, WP_007200061.1